Organism: Vanilla planifolia
Source: MapMan bin assignment (PLAZA 5.0)

Genes assigned to this bin (1):
- HPP92_025708

MapMan bin: Photosynthesis > calvin cycle > ribulose-1,5-bisphosphat carboxylase/oxygenase (RuBisCo) activity > RuBisCo assembly > auxiliary co-chaperone (CPN10)
Identifier: 1.2.1.2.3
Parent bin: Photosynthesis > calvin cycle > ribulose-1,5-bisphosphat carboxylase/oxygenase (RuBisCo) activity > RuBisCo assembly
